Glutathione metabolism in Xenorhabdus kozodoii

Class: Sulfur metabolism. Proteins placed by automatic annotation (unreviewed entries).

Member: glutathione gamma-glutamate hydrolase (EC 3.4.19.13); gamma-glutamyltransferase (EC 2.3.2.2). Genes: Xkoz_03391 (A0A2D0L2F7)
  glutathione + H2O = L-cysteinylglycine + L-glutamate [RHEA:28807]
  an S-substituted glutathione + H2O = an S-substituted L-cysteinylglycine + L-glutamate [RHEA:59468]
  an N-terminal (5-L-glutamyl)-[peptide] + an alpha-amino acid = 5-L-glutamyl amino acid + an N-terminal L-alpha-aminoacyl-[peptide] [RHEA:23904]
